Riboflavin metabolism in Aliifodinibius roseus DSM 21986
Subsystem of EMBL GEMs Aliifodinibius roseus DSM 21986, a genome-scale metabolic model of Aliifodinibius roseus DSM 21986. It holds 3 reactions and 3 genes.
The model file names no subsystems; reactions are grouped by the subsystem or pathway that their identifiers have in BiGG, VMH, KEGG or MetaCyc, so a group may be only a fragment of its pathway.

1. ACP1 FMN (ACP1_FMN), EC 3.1.3.2
   FMN + H2O → Phosphate + Riboflavin  (cytosol)
   Genes: WP_073060200.1

2. GTP cyclohydrolase II (GTPCII)
   GTP + 3 H2O → Formate + 2 H+ + Diphosphate + 2 5 Diamino 6 hydroxy 4 5 phosphoribosylamino pyrimidine  (cytosol)
   Genes: WP_073061455.1

3. Diaminohydroxyphosphoribosylaminopyrimidine deaminase (DHPPDA)
   H+ + H2O + 2 5 Diamino 6 hydroxy 4 5 phosphoribosylamino pyrimidine → 5-Amino-6-(5'-phosphoribosylamino)uracil + Ammonium  (cytosol)
   Genes: WP_073067477.1

Genes: WP_073060200.1, WP_073067477.1, WP_073061455.1